Carbohydrate-active enzymes of one genome, by CAZy family (locus or protein name [GenBank protein]).
Glycoside Hydrolases (GH) in 4 proteins; GlycosylTransferases (GT) in 22 proteins; Carbohydrate Esterases (CE) in 1 proteins; Carbohydrate-Binding Modules (CBM) in 1 proteins

GH23 (1): UPTC5117_00800 (SlT) [XMD79165.1]
GH23+CBM50 (1): UPTC5117_00728 (MltD) [XMD79093.1]
GH73 (1): UPTC5117_00058 [XMD78467.1]
GHnc (1): UPTC5117_00017 [XMD78427.1]
GT2 (4): UPTC5117_01327 [XMD79674.1]; UPTC5117_01322 (WaaV) [XMD79669.1]; UPTC5117_01324 [XMD79671.1]; UPTC5117_00305 [XMD78710.1]
GT2+GT2 (1): UPTC5117_01328 [XMD79675.1]
GT4 (3): UPTC5117_01334 (PglH) [XMD79681.1]; UPTC5117_01335 (PglJ) [XMD79682.1]; UPTC5117_01337 (PglA) [XMD79684.1]
GT9 (2): UPTC5117_01321 (WaaF) [XMD79668.1]; UPTC5117_01330 (WaaC) [XMD79677.1]
GT19 (1): UPTC5117_01452 (LpxB) [XMD79795.1]
GT28 (1): UPTC5117_00833 (MurG) [XMD79197.1]
GT30 (1): UPTC5117_01085 (KdtA) [XMD79436.1]
GT32 (1): UPTC5117_01326 [XMD79673.1]
GT51 (2): UPTC5117_01575 (PbpB) [XMD79904.1]; UPTC5117_01159 (PbpA) [XMD79510.1]
GT66 (1): UPTC5117_01336 (PglB) [XMD79683.1]
GT107+GT107 (1): UPTC5117_00318 (KpsC) [XMD78723.1]
GT119 (2): UPTC5117_00593 (FtsW) [XMD78966.1]; UPTC5117_00682 (RodA) [XMD79048.1]
GTnc (2): UPTC5117_00026 [XMD78436.1]; UPTC5117_01400 (PseG) [XMD79743.1]
CE11 (1): UPTC5117_00214 (LpxC) [XMD78620.1]

Name of this entry: Campylobacter lari S4:11.